# Histidine metabolism - Staphylococcus kloosii
KEGG pathway skl00340
Organism: Staphylococcus kloosii (Prokaryotes > Bacteria > Bacilli > Staphylococcus)
Derived from the reference map by orthology, which does not show that the pathway is active here.
Class: Metabolism > Amino acid metabolism

[Histidine degradation, histidine => N-formiminoglutamate => glutamate (module M00045, complete in this genome)]
(1) L-Histidine => Urocanate. L-Histidine <=> Urocanate + Ammonia (R01168, EC 4.3.1.3). Catalysed by histidine ammonia-lyase: hutH (C7J89_01510).
(2) Urocanate => 4-Imidazolone-5-propanoate. 4-Imidazolone-5-propanoate <=> Urocanate + H2O (R02914, EC 4.2.1.49). Catalysed by urocanate hydratase: hutU (C7J89_04430).
(3) 4-Imidazolone-5-propanoate => N-Formimino-L-glutamate. 4-Imidazolone-5-propanoate + H2O <=> N-Formimino-L-glutamate (R02288, EC 3.5.2.7). Catalysed by imidazolonepropionase: C7J89_04435.
(4) N-Formimino-L-glutamate => N-Formyl-L-glutamate. Reaction R02286. No gene is listed for this step.
(5) N-Formyl-L-glutamate => L-Glutamate. Reaction R00525. No gene is listed for this step.
* Alternative to steps 4-5: N-Formimino-L-glutamate => L-Glutamate. N-Formimino-L-glutamate + H2O <=> L-Glutamate + Formamide (R02285, EC 3.5.3.8). Catalysed by formiminoglutamase: C7J89_04420.

[Histidine biosynthesis, PRPP => histidine (module M00026, partly present)]
(1) 5-Phospho-alpha-D-ribose 1-diphosphate <=> 1-(5-Phospho-D-ribosyl)-ATP. 1-(5-Phospho-D-ribosyl)-ATP + Diphosphate <=> ATP + 5-Phospho-alpha-D-ribose 1-diphosphate (R01071, EC 2.4.2.17). Catalysed by ATP phosphoribosyltransferase: C7J89_03870.
(2) 1-(5-Phospho-D-ribosyl)-ATP => Phosphoribosyl-AMP. 1-(5-Phospho-D-ribosyl)-ATP + H2O <=> Phosphoribosyl-AMP + Diphosphate (R04035, EC 3.6.1.31). Catalysed by phosphoribosyl-AMP cyclohydrolase / phosphoribosyl-ATP pyrophosphohydrolase: C7J89_03835.
(3) Phosphoribosyl-AMP => 5-(5-Phospho-D-ribosylaminoformimino)-1-(5-phosphoribosyl)-imidazole-4-carboxamide. Phosphoribosyl-AMP + H2O <=> 5-(5-Phospho-D-ribosylaminoformimino)-1-(5-phosphoribosyl)-imidazole-4-carboxamide (R04037, EC 3.5.4.19). Catalysed by phosphoribosyl-AMP cyclohydrolase / phosphoribosyl-ATP pyrophosphohydrolase: C7J89_03835.
(4) 5-(5-Phospho-D-ribosylaminoformimino)-1-(5-phosphoribosyl)-imidazole-4-carboxamide <=> N-(5'-Phospho-D-1'-ribulosylformimino)-5-amino-1-(5''-phospho-D-ribosyl)-4-imidazolecarboxamide (R04640, EC 5.3.1.16). Catalysed by phosphoribosylformimino-5-aminoimidazole carboxamide ribotide isomerase: C7J89_03845.
(5) N-(5'-Phospho-D-1'-ribulosylformimino)-5-amino-1-(5''-phospho-D-ribosyl)-4-imidazolecarboxamide => D-erythro-1-(Imidazol-4-yl)glycerol 3-phosphate. N-(5'-Phospho-D-1'-ribulosylformimino)-5-amino-1-(5''-phospho-D-ribosyl)-4-imidazolecarboxamide + L-Glutamine <=> D-erythro-1-(Imidazol-4-yl)glycerol 3-phosphate + 1-(5'-Phosphoribosyl)-5-amino-4-imidazolecarboxamide + L-Glutamate (R04558, EC 4.3.2.10). Catalysed by imidazole glycerol-phosphate synthase subunit HisF: C7J89_03840; imidazole glycerol-phosphate synthase subunit HisH: hisH (C7J89_03850).
(6) D-erythro-1-(Imidazol-4-yl)glycerol 3-phosphate => 3-(Imidazol-4-yl)-2-oxopropyl phosphate. D-erythro-1-(Imidazol-4-yl)glycerol 3-phosphate <=> 3-(Imidazol-4-yl)-2-oxopropyl phosphate + H2O (R03457, EC 4.2.1.19). Catalysed by imidazoleglycerol-phosphate dehydratase: C7J89_03855.
(7) 3-(Imidazol-4-yl)-2-oxopropyl phosphate <=> L-Histidinol phosphate. L-Histidinol phosphate + 2-Oxoglutarate <=> 3-(Imidazol-4-yl)-2-oxopropyl phosphate + L-Glutamate (R03243, EC 2.6.1.9). Catalysed by histidinol-phosphate aminotransferase: C7J89_03860, hisC (C7J89_11865).
(8) L-Histidinol phosphate => L-Histidinol. Reaction R03013. No gene is listed for this step.
(9) L-Histidinol => L-Histidinal. L-Histidinol + NAD+ <=> L-Histidinal + NADH + H+ (R03012, EC 1.1.1.23). Catalysed by histidinol dehydrogenase: C7J89_03865.
(10) L-Histidinal => L-Histidine. L-Histidinal + H2O + NAD+ <=> L-Histidine + NADH + H+ (R01163, EC 1.1.1.23). Catalysed by histidinol dehydrogenase: C7J89_03865.

[Further reactions]
* Imidazole-4-acetaldehyde => Imidazole-4-acetate. Imidazole-4-acetaldehyde + NAD+ + H2O <=> Imidazole-4-acetate + NADH + H+ (R04065, EC 1.2.1.3). Catalysed by aldehyde dehydrogenase (NAD+): C7J89_02190, C7J89_05365.

[Modules complete in this genome]
* Histidine degradation, histidine => N-formiminoglutamate => glutamate (M00045)
